A KEGG organism pathway
Organism: Geothrix sp. PMB-07 (Prokaryotes > Bacteria > Acidobacteriota > Geothrix)
Derived from the reference map by orthology, which does not show that the pathway is active here.
Only part of this genome's gene assignments is listed here.

Genes
- Q9293_05060: serine acetyltransferase [K00640; EC 2.3.1.30]

This pathway is Exopolysaccharide biosynthesis - Geothrix sp. PMB-07.
KEGG pathway gep00543
Class: Metabolism > Glycan biosynthesis and metabolism
